Amino acids and related molecules in Lactobacillus concavus DSM 17758
Subsystem of EMBL GEMs Lactobacillus concavus DSM 17758, a genome-scale metabolic model of Lactobacillus concavus DSM 17758. It holds 7 reactions and 5 genes.
The model file names no subsystems; reactions are grouped by the subsystem or pathway that their identifiers have in BiGG, VMH, KEGG or MetaCyc, so a group may be only a fragment of its pathway.

1. Tetrahydrodipicolinate acetyltransferase (APATi), EC 2.3.1.-, 2.3.1.89
   Acetyl-CoA + H2O + 2,3,4,5-Tetrahydrodipicolinate -> CoA + N Acetyl L 2 amino 6 oxopimelate  (cytosol)
   Genes: WP_057825735.1

2. Acetyl L L diaminopimelate aminotransferase (APTA1i)
   L-Glutamate + N Acetyl L 2 amino 6 oxopimelate -> 2-Oxoglutarate + N6 Acetyl LL 2 6 diaminopimelate  (cytosol)
   Genes: WP_057825744.1

3. N6 acetyl LL 2 6 diaminoheptanedioate amidohydrolase (ADPDA)
   H2O + N6 Acetyl LL 2 6 diaminopimelate <-> LL-2,6-Diaminoheptanedioate + Acetate  (cytosol)
   Genes: WP_057825737.1

4. L methionine R oxide reductase  trdrd (METSR_R1)
   Reduced thioredoxin + L methionine R oxide -> H2O + L-Methionine + Oxidized thioredoxin  (cytosol)
   Genes: WP_057825255.1

5. L methionine R oxide  H2O2 (METSR_R2)
   Hydrogen peroxide + L-Methionine -> H2O + L methionine R oxide  (cytosol)
   Genes: WP_057825255.1

6. L methionine S oxide reductase  H2O2 (METSR_S2)
   Hydrogen peroxide + L-Methionine -> H2O + L Methionine S oxide  (cytosol)
   Genes: WP_057824105.1

7. L methionine S oxide reductase  trdrd (METSR_S1), EC 1.8.4.13, 1.8.4.14
   Reduced thioredoxin + L Methionine S oxide -> H2O + L-Methionine + Oxidized thioredoxin  (cytosol)
   Genes: WP_057824105.1

Genes: WP_057825737.1, WP_057825735.1, WP_057825744.1, WP_057825255.1, WP_057824105.1